# 16 > 1 > 1 > 1 > 1

Organism: Solanum tuberosum
Source: MapMan bin assignment (Mercator4 v7, UniTato)

Genes assigned to this bin (2):
- Soltu.DM.03G008420
- Soltu.DM.10G029000

Identifier: 16.1.1.1.1
Parent bin: RNA homeostasis > mRNA degradation > mRNA deadenylation > CCR4-NOT complex
